A KEGG organism pathway
Organism: Cyprinodon tularosa (White Sands pupfish) (Eukaryotes > Animals > Fishes > other Teleostei)
The steps and any description are KEGG's general ones. This genome's genes are matched to them by orthology.

[Reactions]
- (1R,2S)-Naphthalene 1,2-oxide => (1R)-Hydroxy-(2R)-glutathionyl-1,2-dihydronaphthalene. (1R,2S)-Naphthalene 1,2-oxide + Glutathione <=> (1R)-Hydroxy-(2R)-glutathionyl-1,2-dihydronaphthalene (R07002, EC 2.5.1.18). Catalysed by glutathione S-transferase: 119774166, 119775137, 119776076, 119782172, gstr (119784652), 119784653, 119784654, 119784661, 119784662, mgst3b (119788395), mgst3a (119789926), gsta.1 (119790688), 119790849, 119790868, mgst2 (119791842), gstt1b (119795825), 119797062, 119797437, 119797459; glutathione S-transferase kappa 1: 119782959.
- (1R,2S)-Naphthalene 1,2-oxide => 1,2-Dihydronaphthalene-1,2-diol. (1R,2S)-Naphthalene 1,2-oxide + H2O <=> 1,2-Dihydronaphthalene-1,2-diol (R07013, EC 3.3.2.9). Catalysed by microsomal epoxide hydrolase: ephx5 (119797626), ephx1 (119797636).
- 1,2-Dihydronaphthalene-1,2-diol => Naphthalene-1,2-diol. 1,2-Dihydronaphthalene-1,2-diol + NADP+ <=> Naphthalene-1,2-diol + NADPH + H+ (R07015, EC 1.3.1.20). Catalysed by dihydrodiol dehydrogenase / D-xylose 1-dehydrogenase (NADP): 119795117, 119795140, dhdh.1 (119795142).
- (1S,2R)-Naphthalene 1,2-oxide => (1R)-Glutathionyl-(2R)-hydroxy-1,2-dihydronaphthalene. (1S,2R)-Naphthalene 1,2-oxide + Glutathione <=> (1R)-Glutathionyl-(2R)-hydroxy-1,2-dihydronaphthalene (R07003, EC 2.5.1.18). Catalysed by glutathione S-transferase: 119774166, 119775137, 119776076, 119782172, gstr, 119784653, 119784654, 119784661, 119784662, mgst3b, mgst3a, gsta.1, 119790849, 119790868, mgst2, gstt1b, 119797062, 119797437, 119797459; glutathione S-transferase kappa 1: 119782959.
- (1S,2R)-Naphthalene 1,2-oxide => (1S)-Hydroxy-(2S)-glutathionyl-1,2-dihydronaphthalene. (1S,2R)-Naphthalene 1,2-oxide + Glutathione <=> (1S)-Hydroxy-(2S)-glutathionyl-1,2-dihydronaphthalene (R07004, EC 2.5.1.18). Catalysed by glutathione S-transferase: 119774166, 119775137, 119776076, 119782172, gstr, 119784653, 119784654, 119784661, 119784662, mgst3b, mgst3a, gsta.1, 119790849, 119790868, mgst2, gstt1b, 119797062, 119797437, 119797459; glutathione S-transferase kappa 1: 119782959.
- (1S,2R)-Naphthalene 1,2-oxide => 1,2-Dihydronaphthalene-1,2-diol. (1S,2R)-Naphthalene 1,2-oxide + H2O <=> 1,2-Dihydronaphthalene-1,2-diol (R07014, EC 3.3.2.9). Catalysed by microsomal epoxide hydrolase: ephx5, ephx1.
- 1-Nitronaphthalene-7,8-oxide => 1-Nitro-7-hydroxy-8-glutathionyl-7,8-dihydronaphthalene. 1-Nitronaphthalene-7,8-oxide + Glutathione <=> 1-Nitro-7-hydroxy-8-glutathionyl-7,8-dihydronaphthalene (R07023, EC 2.5.1.18). Catalysed by glutathione S-transferase: 119774166, 119775137, 119776076, 119782172, gstr, 119784653, 119784654, 119784661, 119784662, mgst3b, mgst3a, gsta.1, 119790849, 119790868, mgst2, gstt1b, 119797062, 119797437, 119797459; glutathione S-transferase kappa 1: 119782959.
- 1-Nitronaphthalene-7,8-oxide => 1-Nitro-7-glutathionyl-8-hydroxy-7,8-dihydronaphthalene. 1-Nitronaphthalene-7,8-oxide + Glutathione <=> 1-Nitro-7-glutathionyl-8-hydroxy-7,8-dihydronaphthalene (R07024, EC 2.5.1.18). Catalysed by glutathione S-transferase: 119774166, 119775137, 119776076, 119782172, gstr, 119784653, 119784654, 119784661, 119784662, mgst3b, mgst3a, gsta.1, 119790849, 119790868, mgst2, gstt1b, 119797062, 119797437, 119797459; glutathione S-transferase kappa 1: 119782959.
- 1-Nitronaphthalene-5,6-oxide => 1-Nitro-5-hydroxy-6-glutathionyl-5,6-dihydronaphthalene. 1-Nitronaphthalene-5,6-oxide + Glutathione <=> 1-Nitro-5-hydroxy-6-glutathionyl-5,6-dihydronaphthalene (R07025, EC 2.5.1.18). Catalysed by glutathione S-transferase: 119774166, 119775137, 119776076, 119782172, gstr, 119784653, 119784654, 119784661, 119784662, mgst3b, mgst3a, gsta.1, 119790849, 119790868, mgst2, gstt1b, 119797062, 119797437, 119797459; glutathione S-transferase kappa 1: 119782959.
- 1-Nitronaphthalene-5,6-oxide => 1-Nitro-5-glutathionyl-6-hydroxy-5,6-dihydronaphthalene. 1-Nitronaphthalene-5,6-oxide + Glutathione <=> 1-Nitro-5-glutathionyl-6-hydroxy-5,6-dihydronaphthalene (R07026, EC 2.5.1.18). Catalysed by glutathione S-transferase: 119774166, 119775137, 119776076, 119782172, gstr, 119784653, 119784654, 119784661, 119784662, mgst3b, mgst3a, gsta.1, 119790849, 119790868, mgst2, gstt1b, 119797062, 119797437, 119797459; glutathione S-transferase kappa 1: 119782959.
- 1-Nitronaphthalene-5,6-oxide => 1-Nitro-5,6-dihydroxy-dihydronaphthalene. 1-Nitronaphthalene-5,6-oxide + H2O <=> 1-Nitro-5,6-dihydroxy-dihydronaphthalene (R07027, EC 3.3.2.9). Catalysed by microsomal epoxide hydrolase: ephx5, ephx1.
- Bromobenzene-3,4-oxide => 3,4-Dihydro-3-hydroxy-4-S-glutathionyl bromobenzene. Bromobenzene-3,4-oxide + Glutathione <=> 3,4-Dihydro-3-hydroxy-4-S-glutathionyl bromobenzene (R07069, EC 2.5.1.18). Catalysed by glutathione S-transferase: 119774166, 119775137, 119776076, 119782172, gstr, 119784653, 119784654, 119784661, 119784662, mgst3b, mgst3a, gsta.1, 119790849, 119790868, mgst2, gstt1b, 119797062, 119797437, 119797459; glutathione S-transferase kappa 1: 119782959.
- Bromobenzene-3,4-oxide => Bromobenzene-3,4-dihydrodiol. Bromobenzene-3,4-oxide + H2O <=> Bromobenzene-3,4-dihydrodiol (R07071, EC 3.3.2.9). Catalysed by microsomal epoxide hydrolase: ephx5, ephx1.
- Bromobenzene-2,3-oxide => 2,3-Dihydro-2-S-glutathionyl-3-hydroxy bromobenzene. Bromobenzene-2,3-oxide + Glutathione <=> 2,3-Dihydro-2-S-glutathionyl-3-hydroxy bromobenzene (R07070, EC 2.5.1.18). Catalysed by glutathione S-transferase: 119774166, 119775137, 119776076, 119782172, gstr, 119784653, 119784654, 119784661, 119784662, mgst3b, mgst3a, gsta.1, 119790849, 119790868, mgst2, gstt1b, 119797062, 119797437, 119797459; glutathione S-transferase kappa 1: 119782959.
- Bromobenzene-2,3-oxide => Bromobenzene-2,3-dihydrodiol. Bromobenzene-2,3-oxide + H2O <=> Bromobenzene-2,3-dihydrodiol (R07072, EC 3.3.2.9). Catalysed by microsomal epoxide hydrolase: ephx5, ephx1.
- Benzo[a]pyrene => Benzo[a]pyrene-4,5-oxide + Benzo[a]pyrene-9,10-oxide + Benzo[a]pyrene-7,8-oxide. Benzo[a]pyrene + NADPH + Oxygen + H+ <=> Benzo[a]pyrene-9,10-oxide + NADP+ + H2O (R07079, EC 1.14.14.1). Catalysed by cytochrome P450 family 1 subfamily B1: cyp1b1 (119782895).
- Benzo[a]pyrene-7,8-oxide => Benzo[a]pyrene-7,8-dihydrodiol. Benzo[a]pyrene-7,8-oxide + H2O <=> Benzo[a]pyrene-7,8-dihydrodiol (R07082, EC 3.3.2.9). Catalysed by microsomal epoxide hydrolase: ephx5, ephx1.
- Benzo[a]pyrene-7,8-dihydrodiol => 7,8-Dihydro-7-hydroxy-8-S-glutathionyl-benzo[a]pyrene. Benzo[a]pyrene-7,8-dihydrodiol + Glutathione <=> 7,8-Dihydro-7-hydroxy-8-S-glutathionyl-benzo[a]pyrene + H2O (R07084, EC 2.5.1.18). Catalysed by glutathione S-transferase: 119774166, 119775137, 119776076, 119782172, gstr, 119784653, 119784654, 119784661, 119784662, mgst3b, mgst3a, gsta.1, 119790849, 119790868, mgst2, gstt1b, 119797062, 119797437, 119797459; glutathione S-transferase kappa 1: 119782959.
- Benzo[a]pyrene-7,8-dihydrodiol => Benzo[a]pyrene-7,8-dihydrodiol-9,10-oxide. Benzo[a]pyrene-7,8-dihydrodiol + NADPH + Oxygen + H+ <=> Benzo[a]pyrene-7,8-dihydrodiol-9,10-oxide + NADP+ + H2O (R07085, EC 1.14.14.1). Catalysed by cytochrome P450 family 1 subfamily B1: cyp1b1.
- 9-Hydroxybenzo[a]pyrene => 9-Hydroxybenzo[a]pyrene-4,5-oxide. 9-Hydroxybenzo[a]pyrene + NADPH + Oxygen + H+ <=> 9-Hydroxybenzo[a]pyrene-4,5-oxide + NADP+ + H2O (R07087, EC 1.14.14.1). Catalysed by cytochrome P450 family 1 subfamily B1: cyp1b1.
- Benzo[a]pyrene-4,5-oxide => 4,5-Dihydro-4-hydroxy-5-S-glutathionyl-benzo[a]pyrene. Benzo[a]pyrene-4,5-oxide + Glutathione <=> 4,5-Dihydro-4-hydroxy-5-S-glutathionyl-benzo[a]pyrene (R07083, EC 2.5.1.18). Catalysed by glutathione S-transferase: 119774166, 119775137, 119776076, 119782172, gstr, 119784653, 119784654, 119784661, 119784662, mgst3b, mgst3a, gsta.1, 119790849, 119790868, mgst2, gstt1b, 119797062, 119797437, 119797459; glutathione S-transferase kappa 1: 119782959.
- Benzo[a]pyrene => Benzo[a]pyrene-4,5-oxide + Benzo[a]pyrene-9,10-oxide + Benzo[a]pyrene-7,8-oxide. Benzo[a]pyrene + NADPH + Oxygen + H+ <=> Benzo[a]pyrene-7,8-oxide + NADP+ + H2O (R07080, EC 1.14.14.1). Catalysed by cytochrome P450 family 1 subfamily B1: cyp1b1.
- Benzo[a]pyrene => Benzo[a]pyrene-4,5-oxide + Benzo[a]pyrene-9,10-oxide + Benzo[a]pyrene-7,8-oxide. Benzo[a]pyrene + NADPH + Oxygen + H+ <=> Benzo[a]pyrene-4,5-oxide + NADP+ + H2O (R07081, EC 1.14.14.1). Catalysed by cytochrome P450 family 1 subfamily B1: cyp1b1.
- 2,2-Dichloroacetaldehyde => S-(2,2-Dichloro-1-hydroxy)ethyl glutathione. 2,2-Dichloroacetaldehyde + Glutathione <=> S-(2,2-Dichloro-1-hydroxy)ethyl glutathione (R07091, EC 2.5.1.18). Catalysed by glutathione S-transferase: 119774166, 119775137, 119776076, 119782172, gstr, 119784653, 119784654, 119784661, 119784662, mgst3b, mgst3a, gsta.1, 119790849, 119790868, mgst2, gstt1b, 119797062, 119797437, 119797459; glutathione S-transferase kappa 1: 119782959.
- 1,1-Dichloroethylene epoxide => 2-(S-Glutathionyl)acetyl chloride. 1,1-Dichloroethylene epoxide + Glutathione <=> 2-(S-Glutathionyl)acetyl chloride + Hydrochloric acid (R07092, EC 2.5.1.18). Catalysed by glutathione S-transferase: 119774166, 119775137, 119776076, 119782172, gstr, 119784653, 119784654, 119784661, 119784662, mgst3b, mgst3a, gsta.1, 119790849, 119790868, mgst2, gstt1b, 119797062, 119797437, 119797459; glutathione S-transferase kappa 1: 119782959.
- 2-(S-Glutathionyl)acetyl chloride => 2-(S-Glutathionyl)acetyl glutathione. 2-(S-Glutathionyl)acetyl chloride + Glutathione <=> 2-(S-Glutathionyl)acetyl glutathione + Hydrochloric acid (R07094, EC 2.5.1.18). Catalysed by glutathione S-transferase: 119774166, 119775137, 119776076, 119782172, gstr, 119784653, 119784654, 119784661, 119784662, mgst3b, mgst3a, gsta.1, 119790849, 119790868, mgst2, gstt1b, 119797062, 119797437, 119797459; glutathione S-transferase kappa 1: 119782959.
- Chloroacetyl chloride => S-(2-Chloroacetyl)glutathione. Chloroacetyl chloride + Glutathione <=> S-(2-Chloroacetyl)glutathione + Hydrochloric acid (R07093, EC 2.5.1.18). Catalysed by glutathione S-transferase: 119774166, 119775137, 119776076, 119782172, gstr, 119784653, 119784654, 119784661, 119784662, mgst3b, mgst3a, gsta.1, 119790849, 119790868, mgst2, gstt1b, 119797062, 119797437, 119797459; glutathione S-transferase kappa 1: 119782959.
- Chloral hydrate => Trichloroacetate. Chloral hydrate + NAD+ <=> Trichloroacetate + NADH + H+ (R07104, EC 1.2.1.5). Catalysed by aldehyde dehydrogenase (NAD(P)+): aldh3b4 (119786545), aldh3b1 (119798809).
- Chloral hydrate => Trichloroethanol. Chloral hydrate + NADH + H+ <=> Trichloroethanol + NAD+ + H2O (R07105, EC 1.1.1.1). Catalysed by S-(hydroxymethyl)glutathione dehydrogenase / alcohol dehydrogenase: 119772619, 119772632, 119776333, 119776336, 119776337.
- Trichloroethanol <=> Trichloroethanol glucuronide. Trichloroethanol + UDP-glucuronate <=> Trichloroethanol glucuronide + UDP (R07106, EC 2.4.1.17). Catalysed by glucuronosyltransferase: 119775950, 119776834, 119776865, 119776866, 119776868, 119779221, 119779222, 119787365, 119792911, 119792955, 119793000, 119793368, 119795798, ugt5g1 (119795799), 119796251, 119797364, 119797921, 119797922, 119797928, 119797931, 119797933.
- Trichloroethene => S-(1,2-Dichlorovinyl)glutathione. Trichloroethene + Glutathione <=> S-(1,2-Dichlorovinyl)glutathione + Hydrochloric acid (R07100, EC 2.5.1.18). Catalysed by glutathione S-transferase: 119774166, 119775137, 119776076, 119782172, gstr, 119784653, 119784654, 119784661, 119784662, mgst3b, mgst3a, gsta.1, 119790849, 119790868, mgst2, gstt1b, 119797062, 119797437, 119797459; glutathione S-transferase kappa 1: 119782959.
- 2-Bromoacetaldehyde => S-(Formylmethyl)glutathione. 2-Bromoacetaldehyde + Glutathione <=> S-(Formylmethyl)glutathione + Hydrobromic acid (R07116, EC 2.5.1.18). Catalysed by glutathione S-transferase: 119774166, 119775137, 119776076, 119782172, gstr, 119784653, 119784654, 119784661, 119784662, mgst3b, mgst3a, gsta.1, 119790849, 119790868, mgst2, gstt1b, 119797062, 119797437, 119797459; glutathione S-transferase kappa 1: 119782959.
- 1,2-Dibromoethane => Glutathione episulfonium ion. 1,2-Dibromoethane + Glutathione + H+ <=> Glutathione episulfonium ion + 2 Hydrobromic acid (R07113, EC 2.5.1.18). Catalysed by glutathione S-transferase: 119774166, 119775137, 119776076, 119782172, gstr, 119784653, 119784654, 119784661, 119784662, mgst3b, mgst3a, gsta.1, 119790849, 119790868, mgst2, gstt1b, 119797062, 119797437, 119797459; glutathione S-transferase kappa 1: 119782959.
- Aflatoxin B1-exo-8,9-epoxide => Aflatoxin B1exo-8,9-epoxide-GSH. Aflatoxin B1-exo-8,9-epoxide + Glutathione <=> Aflatoxin B1exo-8,9-epoxide-GSH (R09409, EC 2.5.1.18). Catalysed by glutathione S-transferase: 119774166, 119775137, 119776076, 119782172, gstr, 119784653, 119784654, 119784661, 119784662, mgst3b, mgst3a, gsta.1, 119790849, 119790868, mgst2, gstt1b, 119797062, 119797437, 119797459; glutathione S-transferase kappa 1: 119782959.
- Aflatoxin B1-exo-8,9-epoxide => Aflatoxin B1 diol. Aflatoxin B1-exo-8,9-epoxide + H2O <=> Aflatoxin B1 diol (R09410, EC 3.3.2.9). Catalysed by microsomal epoxide hydrolase: ephx5, ephx1.
- Aflatoxin B1 dialdehyde <=> 1,2,3,4-Tetrahydro-alpha,7-dihydroxy-beta-(hydroxymethyl)-9-methoxy-3,4-dioxocyclopenta[c][1]benzopyran-6-propanal (R09412). Catalysed by aflatoxin B1 aldehyde reductase: akr7a3 (119798389).
- 1,2,3,4-Tetrahydro-alpha,7-dihydroxy-beta-(hydroxymethyl)-9-methoxy-3,4-dioxocyclopenta[c][1]benzopyran-6-propanal <=> 6-[2,3-Dihydroxy-1-(hydroxymethyl)propyl]-1,2-dihydro-7-hydroxy-9-methoxy-cyclopenta[c][1]benzopyran-3,4-dione (R09414). Catalysed by aflatoxin B1 aldehyde reductase: akr7a3.
- Aflatoxin B1 dialdehyde <=> alpha-(1,2-Dihydroxyethyl)-1,2,3,4-tetrahydro-7-hydroxy-9-methoxy-3,4-dioxocyclopenta[c][1]benzopyran-6-acetaldehyde (R09413). Catalysed by aflatoxin B1 aldehyde reductase: akr7a3.
- alpha-(1,2-Dihydroxyethyl)-1,2,3,4-tetrahydro-7-hydroxy-9-methoxy-3,4-dioxocyclopenta[c][1]benzopyran-6-acetaldehyde <=> 6-[2,3-Dihydroxy-1-(hydroxymethyl)propyl]-1,2-dihydro-7-hydroxy-9-methoxy-cyclopenta[c][1]benzopyran-3,4-dione (R09415). Catalysed by aflatoxin B1 aldehyde reductase: akr7a3.
- 7,12-Dimethylbenz[a]anthracene => 1a,11b-Dihydro-4,9-dimethylbenz[a]anthra[3,4-b]oxirene. 7,12-Dimethylbenz[a]anthracene + Oxygen + NADPH + H+ <=> 1a,11b-Dihydro-4,9-dimethylbenz[a]anthra[3,4-b]oxirene + H2O + NADP+ (R09416, EC 1.14.14.1). Catalysed by cytochrome P450 family 1 subfamily B1: cyp1b1.
- 1a,11b-Dihydro-4,9-dimethylbenz[a]anthra[3,4-b]oxirene => trans-3,4-Dihydro-3,4-dihydroxy-7,12-dimethylbenz[a]anthracene. 1a,11b-Dihydro-4,9-dimethylbenz[a]anthra[3,4-b]oxirene + H2O <=> trans-3,4-Dihydro-3,4-dihydroxy-7,12-dimethylbenz[a]anthracene (R09417, EC 3.3.2.9). Catalysed by microsomal epoxide hydrolase: ephx5, ephx1.
- trans-3,4-Dihydro-3,4-dihydroxy-7,12-dimethylbenz[a]anthracene => (1aalpha,2beta,3alpha,11calpha)-1a,2,3,11c-Tetrahydro-6,11-dimethylbenzo[6,7]phenanthro[3,4-b]oxirene-2,3-diol. trans-3,4-Dihydro-3,4-dihydroxy-7,12-dimethylbenz[a]anthracene + Oxygen + NADPH + H+ <=> (1aalpha,2beta,3alpha,11calpha)-1a,2,3,11c-Tetrahydro-6,11-dimethylbenzo[6,7]phenanthro[3,4-b]oxirene-2,3-diol + H2O + NADP+ (R09418, EC 1.14.14.1). Catalysed by cytochrome P450 family 1 subfamily B1: cyp1b1.
- 4-(N-Nitrosomethylamino)-1-(3-pyridyl)-1-butanone => 4-(Methylnitrosamino)-1-(3-pyridyl)-1-butanol. 4-(N-Nitrosomethylamino)-1-(3-pyridyl)-1-butanone + NADPH + H+ <=> 4-(Methylnitrosamino)-1-(3-pyridyl)-1-butanol + NADP+ (R09420, EC 1.1.1.146, 1.1.1.184). Catalysed by carbonyl reductase 1: cbr1 (119777760); corticosteroid 11-beta-dehydrogenase isozyme 1: 119780686, 119792540, 119792545.
- Links 4-(Methylnitrosamino)-1-(3-pyridyl)-1-butanol and 4-(Methylnitrosamino)-1-(3-pyridyl)-1-butanol glucuronide. 4-(Methylnitrosamino)-1-(3-pyridyl)-1-butanol + UDP-glucuronate <=> 4-(Methylnitrosamino)-1-(3-pyridyl)-1-butanol glucuronide + UDP (R09426, EC 2.4.1.17). Catalysed by glucuronosyltransferase: 119775950, 119776834, 119776865, 119776866, 119776868, 119779221, 119779222, 119787365, 119792911, 119792955, 119793000, 119793368, 119795798, ugt5g1, 119796251, 119797364, 119797921, 119797922, 119797928, 119797931, 119797933.
- Links 4-(Methylnitrosamino)-1-(3-pyridyl)-1-butanol and NNAL-N-glucuronide. 4-(Methylnitrosamino)-1-(3-pyridyl)-1-butanol + UDP-glucuronate <=> NNAL-N-glucuronide + UDP (R09427, EC 2.4.1.17). Catalysed by glucuronosyltransferase: 119775950, 119776834, 119776865, 119776866, 119776868, 119779221, 119779222, 119787365, 119792911, 119792955, 119793000, 119793368, 119795798, ugt5g1, 119796251, 119797364, 119797921, 119797922, 119797928, 119797931, 119797933.
- 7,12-Dimethylbenz[a]anthracene => 7,12-Dimethylbenz[a]anthracene 5,6-oxide. 7,12-Dimethylbenz[a]anthracene + Oxygen + NADPH + H+ <=> 7,12-Dimethylbenz[a]anthracene 5,6-oxide + H2O + NADP+ (R09442, EC 1.14.14.1). Catalysed by cytochrome P450 family 1 subfamily B1: cyp1b1.
- 7,12-Dimethylbenz[a]anthracene 5,6-oxide => trans-5,6-Dihydro-5,6-dihydroxy-7,12-dimethylbenz[a]anthracene. 7,12-Dimethylbenz[a]anthracene 5,6-oxide + H2O <=> trans-5,6-Dihydro-5,6-dihydroxy-7,12-dimethylbenz[a]anthracene (R09443, EC 3.3.2.9). Catalysed by microsomal epoxide hydrolase: ephx5, ephx1.

This pathway is Metabolism of xenobiotics by cytochrome P450 - Cyprinodon tularosa (White Sands pupfish).
KEGG pathway ctul00980
Class: Metabolism > Xenobiotics biodegradation and metabolism
